Organism: Oryza sativa Kitaake
Source: MapMan bin assignment (PLAZA 5.0)

Genes assigned to this bin (1):
- OsKitaake10g096600

MapMan bin: RNA biosynthesis > RNA polymerase II-dependent transcription > transcription co-activation > SAGA complex > HAT histone acetyltransferase module > component GCN5/ADA4
Identifier: 15.3.4.3.1.1
Parent bin: RNA biosynthesis > RNA polymerase II-dependent transcription > transcription co-activation > SAGA complex > HAT histone acetyltransferase module
